MapMan bin: Protein modification > phosphorylation > STE protein kinase superfamily
Species: Dioscorea dumetorum
Database: MapMan bin assignment (PLAZA 5.0)
Identifier: 18.4.2
Parent bin: Protein modification > phosphorylation
Child terms with annotated genes: Protein modification > phosphorylation > STE protein kinase superfamily > protein kinase (MAPKK) (11); Protein modification > phosphorylation > STE protein kinase superfamily > protein kinase (MAP3K-MEKK) (14); Protein modification > phosphorylation > STE protein kinase superfamily > protein kinase (MAP4K) (13); Protein modification > phosphorylation > STE protein kinase superfamily > protein kinase (MAP3K-WNK) (10)

Protein modification > phosphorylation > STE protein kinase superfamily > protein kinase (MAPKK) (11):
DDU612G0024, DDU550G0243, DDU500G0418, DDU550G0307, DDU440G0237, DDU556G0003, DDU556G0243, DDU613G0517, DDU506G0108, DDU782G0006, DDU582G0010

Protein modification > phosphorylation > STE protein kinase superfamily > protein kinase (MAP3K-MEKK) (14):
DDU556G0836 DDU389G0035 DDU285G0010 DDU059G0030 DDU512G0130 DDU775G0252 DDU739G0335 DDU556G0373 DDU069G0008 DDU486G0072 DDU272G0132 DDU049G0511 DDU278G0007 DDU745G0014

Protein modification > phosphorylation > STE protein kinase superfamily > protein kinase (MAP4K) (13):
DDU002G0046, DDU053G0006, DDU102G0227, DDU258G0055, DDU411G0016, DDU413G0012, DDU500G0210, DDU512G0340, DDU550G0628, DDU613G0390, DDU727G0023, DDU728G0009, DDU886G0009

Protein modification > phosphorylation > STE protein kinase superfamily > protein kinase (MAP3K-WNK) (10):
DDU165G0028, DDU238G0002, DDU272G0113, DDU273G0265, DDU509G0027, DDU556G0551, DDU556G0892, DDU613G0790, DDU693G0603, DDU801G0140
